Pentose phosphate pathway in Chryseobacterium rhizoplanae

Class: Carbohydrate degradation. Proteins placed by automatic annotation (unreviewed entries).

Sub-pathway: D-glyceraldehyde 3-phosphate and beta-D-fructose 6-phosphate from D-ribose 5-phosphate and D-xylulose 5-phosphate (non-oxidative stage)
Step 2 of 3: transaldolase (EC 2.2.1.2). Genes: tal (SAMN06265171_101412, A0A521ATY8), tal (SAMN06265171_104219, A0A521D6S5)
  D-sedoheptulose 7-phosphate + D-glyceraldehyde 3-phosphate = D-erythrose 4-phosphate + beta-D-fructose 6-phosphate [RHEA:17053]

Sub-pathway: D-ribulose 5-phosphate from D-glucose 6-phosphate (oxidative stage)
Step 1 of 3: glucose-6-phosphate dehydrogenase (NADP(+)) (EC 1.1.1.49); glucose-6-phosphate dehydrogenase [NAD(P)(+)] (EC 1.1.1.363). Genes: zwf (SAMN06265171_104287, A0A521D6R5)
  D-glucose 6-phosphate + NADP(+) = 6-phospho-D-glucono-1,5-lactone + NADPH + H(+) [RHEA:15841]
Step 2 of 3: 6-phosphogluconolactonase (EC 3.1.1.31). Genes: pgl (SAMN06265171_104286, A0A521D8W0)
  6-phospho-D-glucono-1,5-lactone + H2O = 6-phospho-D-gluconate + H(+) [RHEA:12556]
Step 3 of 3: phosphogluconate dehydrogenase (NADP(+)-dependent, decarboxylating) (EC 1.1.1.44). Genes: SAMN06265171_104288 (A0A521D6L7)
  6-phospho-D-gluconate + NADP(+) = D-ribulose 5-phosphate + CO2 + NADPH [RHEA:10116]
